A KEGG organism pathway
Organism: Wolffia australiana (Eukaryotes > Plants > Monocots > Alismatales)
Projected from a reference pathway through KEGG orthologs, so not all of it need apply to this organism.
Only part of this genome's gene assignments is listed here.

Genes
* LOC144704634 (144704634): DNA topoisomerase III [K03165; EC 5.6.2.1]
* TOP3A (144712396): DNA topoisomerase III [K03165; EC 5.6.2.1]
* RAD51 (144704344): DNA repair protein RAD51 [K04482]
* ATR (144710040): serine/threonine-protein kinase ATR [K06640; EC 2.7.11.1]
* LRS1 (144713335): WD repeat-containing protein 48 [K15361]

This pathway is Fanconi anemia pathway - Wolffia australiana.
KEGG pathway wau03460
Class: Genetic Information Processing > Replication and repair
